A KEGG organism pathway
Organism: Halomicrobium mukohataei (Prokaryotes > Archaea > Methanobacteriota > Halomicrobium)
Genes are placed on KEGG's reference pathway by orthology. The organism may not use every step.

Reactions:
  L-Tyrosine <=> 3-(4-Hydroxyphenyl)pyruvate. L-Tyrosine + 2-Oxoglutarate <=> 3-(4-Hydroxyphenyl)pyruvate + L-Glutamate (R00734, EC 2.6.1.1, 2.6.1.9). Catalysed by aspartate aminotransferase: Hmuk_2821, Hmuk_1911, Hmuk_2962; histidinol-phosphate aminotransferase: Hmuk_2375.
  Prephenate => 3-(4-Hydroxyphenyl)pyruvate. Prephenate + NAD+ <=> 3-(4-Hydroxyphenyl)pyruvate + CO2 + NADH + H+ (R01728, EC 1.3.1.12). Catalysed by prephenate dehydrogenase: Hmuk_2357.

This pathway is Novobiocin biosynthesis - Halomicrobium mukohataei.
KEGG pathway hmu00401
Class: Metabolism > Biosynthesis of other secondary metabolites
